Heme biosynthesis in Pseudalkalibacillus hwajinpoensis KcN21-2

Genome GCF_020524205.2 (Bacilli); 11 of 14 orthologous groups present.

- GlnS, Glutamyl-tRNA synthetase (COG0008; EC 6.1.1.17): LC071_RS12450 (WP_226616805.1, 489 aa)
  tRNA(Glu) + L-glutamate + ATP = L-glutamyl-tRNA(Glu) + AMP + diphosphate
- HemA, Glutamyl-tRNA reductase (COG0373; EC 1.2.1.70): LC071_RS05140 (WP_226614562.1, 457 aa)
  (S)-4-amino-5-oxopentanoate + tRNA(Glu) + NADP(+) = L-glutamyl-tRNA(Glu) + NADPH + H(+)
- HemL, Glutamate-1-semialdehyde aminotransferase (COG0001; EC 5.4.3.8): LC071_RS14470 (WP_226616547.1, 429 aa)
  (S)-4-amino-5-oxopentanoate = 5-aminolevulinate
- HemB, Delta-aminolevulinic acid dehydratase (porphobilinogen synthase) (COG0113; EC 4.2.1.24): LC071_RS05120 (WP_226614559.1, 325 aa)
  2 5-aminolevulinate = porphobilinogen + 2 H2O + H(+)
- HemC, Porphobilinogen deaminase (COG0181; EC 2.5.1.61): LC071_RS05130 (WP_226614561.1, 309 aa)
  4 porphobilinogen + H2O = hydroxymethylbilane + 4 NH4(+)
- HemD, Uroporphyrinogen-III synthase (COG1587; EC 4.2.1.75): LC071_RS05125 (WP_226615453.1, 239 aa), LC071_RS19220 (WP_226612508.1, 264 aa)
  hydroxymethylbilane = uroporphyrinogen III + H2O
- HemE, Uroporphyrinogen-III decarboxylase (COG0407; EC 4.1.1.37): LC071_RS15050 (WP_226616101.1, 347 aa)
  uroporphyrinogen III + 4 H(+) = coproporphyrinogen III + 4 CO2
- HemN, Coproporphyrinogen III oxidase, SAM-dependent (COG0635; EC 1.3.98.3): LC071_RS04375 (WP_226614408.1, 380 aa)
  coproporphyrinogen III + 2 S-adenosyl-L-methionine = protoporphyrinogen IX + 2 5'-deoxyadenosine + 2 L-methionine + 2 CO2
- HemY, Protoporphyrinogen IX oxidase (COG1232; EC 1.3.3.4): LC071_RS15060 (WP_306109074.1, 470 aa)
  protoporphyrinogen IX + 3 O2 = protoporphyrin IX + 3 H2O2
- HemH, Protoheme ferro-lyase (ferrochelatase) (COG0276; EC 4.99.1.1): LC071_RS15055 (WP_194219984.1, 317 aa), LC071_RS16225 (WP_306109110.1, 311 aa)
- CysG2, Siroheme synthase (precorrin-2 oxidase/ferrochelatase domain) (COG1648; EC 1.3.1.76): LC071_RS04085 (WP_226614311.1, 187 aa)
  precorrin-2 + NAD(+) = sirohydrochlorin + NADH + 2 H(+)
Not found in this genome: HemF (COG0408), FldA (COG0716), HemJ (COG1981)
